Vitamin D metabolism in Homo sapiens
Subsystem of ecHepG2 (ecModels, ecHepG2), a genome-scale metabolic model of Homo sapiens. It holds 23 reactions and 4 genes.

1. HMR 2114 (HMR_2114)
   provitamin D3 -> vitamin D3  (cytosol)

2. (No1) (HMR_2117No1)
   H+ [mitochondria] + NADPH [mitochondria] + O2 [mitochondria] + vitamin D3 [mitochondria] + 0.0038052 prot_Q02318 [extracellular] -> calcidiol [mitochondria] + H2O [mitochondria] + NADP+ [mitochondria]
   Genes: CYP27A1

3. (No1) (HMR_2138No1)
   calcidiol [mitochondria] + H+ [mitochondria] + NADPH [mitochondria] + O2 [mitochondria] + 0.039683 prot_Q07973 [extracellular] -> (24R)-24,25-dihydroxycalciol [mitochondria] + H2O [mitochondria] + NADP+ [mitochondria]
   Genes: CYP24A1

4. (No1) (HMR_2140No1)
   (24R)-24,25-dihydroxycalciol [mitochondria] + H+ [mitochondria] + NADH [mitochondria] + O2 [mitochondria] + 0.039683 prot_Q07973 [extracellular] -> calcitetrol [mitochondria] + H2O [mitochondria] + NAD+ [mitochondria]
   Genes: CYP24A1

5. (No1) (HMR_2143No1)
   calcitetrol [mitochondria] + NADPH [mitochondria] + O2 [mitochondria] + 1.177e-05 prot_Q9Y2Z9 [extracellular] -> 24-oxo-1alpha,25-dihydroxyvitamin D3 [mitochondria] + H+ [mitochondria] + H2O [mitochondria] + NADP+ [mitochondria]
   Genes: COQ6

6. (No1) (HMR_2145No1)
   24-oxo-1alpha,25-dihydroxyvitamin D3 [mitochondria] + H+ [mitochondria] + NADPH [mitochondria] + O2 [mitochondria] + 1.177e-05 prot_Q9Y2Z9 [extracellular] -> 24-oxo-1alpha,23,25-trihydroxyvitamin D3 [mitochondria] + H2O [mitochondria] + NADP+ [mitochondria]
   Genes: COQ6

7. (No1) (HMR_8008No1)
   calcidiol [mitochondria] + H+ [mitochondria] + NADPH [mitochondria] + O2 [mitochondria] + 198.413 prot_O15528 [extracellular] -> calcitriol [mitochondria] + H2O [mitochondria] + NADP+ [mitochondria]
   Genes: CYP27B1

8. (No1) (HMR_2128No1)
   calcitriol [mitochondria] + H+ [mitochondria] + NADPH [mitochondria] + O2 [mitochondria] + 0.039683 prot_Q07973 [extracellular] -> calcitroic acid [mitochondria] + H2O [mitochondria] + NADP+ [mitochondria]
   Genes: CYP24A1

9. (reversible) (No1) (HMR_2130_REVNo1)
   calcidiol [mitochondria] + H+ [mitochondria] + NADPH [mitochondria] + O2 [mitochondria] + 1.177e-05 prot_Q9Y2Z9 [extracellular] -> 23s,25-dihydroxyvitamin D3 [mitochondria] + H2O [mitochondria] + NADP+ [mitochondria]
   Genes: COQ6

10. (No1) (HMR_2130No1)
   23s,25-dihydroxyvitamin D3 [mitochondria] + H2O [mitochondria] + NADP+ [mitochondria] + 6.5669e-06 prot_Q9Y2Z9 [extracellular] -> calcidiol [mitochondria] + H+ [mitochondria] + NADPH [mitochondria] + O2 [mitochondria]
   Genes: COQ6

11. (No1) (HMR_2132No1)
   23s,25-dihydroxyvitamin D3 [mitochondria] + H+ [mitochondria] + NADH [mitochondria] + O2 [mitochondria] + 0.00099206 prot_Q9Y2Z9 [extracellular] -> 23S,25,26-trihydroxyvitamin D3 [mitochondria] + H2O [mitochondria] + NAD+ [mitochondria]
   Genes: COQ6

12. (No1) (HMR_2134No1)
   23S,25,26-trihydroxyvitamin D3 [mitochondria] + O2 [mitochondria] + 1.7147e-05 prot_Q9Y2Z9 [extracellular] -> 25-hydroxyvitamin D3-26,23-lactol [mitochondria] + H2O2 [mitochondria]
   Genes: COQ6

13. (No1) (HMR_2136No1)
   25-hydroxyvitamin D3-26,23-lactol [mitochondria] + O2 [mitochondria] + 1.7147e-05 prot_Q9Y2Z9 [extracellular] -> 25-hydroxyvitamin D3-26,23-lactone [mitochondria] + H2O2 [mitochondria]
   Genes: COQ6

14. (No1) (HMR_2129No1)
   calcidiol [cytosol] + H+ [cytosol] + NADPH [cytosol] + O2 [cytosol] + 1.177e-05 prot_Q9Y2Z9 [extracellular] -> 23s,25-dihydroxyvitamin D3 [cytosol] + H2O [cytosol] + NADP+ [cytosol]
   Genes: COQ6

15. (No1) (HMR_2131No1)
   23s,25-dihydroxyvitamin D3 [cytosol] + H+ [cytosol] + NADH [cytosol] + O2 [cytosol] + 0.00099206 prot_Q9Y2Z9 [extracellular] -> 23S,25,26-trihydroxyvitamin D3 [cytosol] + H2O [cytosol] + NAD+ [cytosol]
   Genes: COQ6

16. (No1) (HMR_2133No1)
   23S,25,26-trihydroxyvitamin D3 [cytosol] + O2 [cytosol] + 1.7147e-05 prot_Q9Y2Z9 [extracellular] -> 25-hydroxyvitamin D3-26,23-lactol [cytosol] + H2O2 [cytosol]
   Genes: COQ6

17. (No1) (HMR_2135No1)
   25-hydroxyvitamin D3-26,23-lactol [cytosol] + O2 [cytosol] + 1.7147e-05 prot_Q9Y2Z9 [extracellular] -> 25-hydroxyvitamin D3-26,23-lactone [cytosol] + H2O2 [cytosol]
   Genes: COQ6

18. (No1) (HMR_2137No1)
   calcidiol [cytosol] + H+ [cytosol] + NADPH [cytosol] + O2 [cytosol] + 0.039683 prot_Q07973 [extracellular] -> (24R)-24,25-dihydroxycalciol [cytosol] + H2O [cytosol] + NADP+ [cytosol]
   Genes: CYP24A1

19. (No1) (HMR_2139No1)
   (24R)-24,25-dihydroxycalciol [cytosol] + H+ [cytosol] + NADH [cytosol] + O2 [cytosol] + 0.039683 prot_Q07973 [extracellular] -> calcitetrol [cytosol] + H2O [cytosol] + NAD+ [cytosol]
   Genes: CYP24A1

20. (No1) (HMR_2142No1)
   calcitetrol [cytosol] + NADPH [cytosol] + O2 [cytosol] + 1.177e-05 prot_Q9Y2Z9 [extracellular] -> 24-oxo-1alpha,25-dihydroxyvitamin D3 [cytosol] + H+ [cytosol] + H2O [cytosol] + NADP+ [cytosol]
   Genes: COQ6

21. (No1) (HMR_2144No1)
   24-oxo-1alpha,25-dihydroxyvitamin D3 [cytosol] + H+ [cytosol] + NADPH [cytosol] + O2 [cytosol] + 1.177e-05 prot_Q9Y2Z9 [extracellular] -> 24-oxo-1alpha,23,25-trihydroxyvitamin D3 [cytosol] + H2O [cytosol] + NADP+ [cytosol]
   Genes: COQ6

22. (No1) (HMR_7996No1)
   H+ [mitochondria] + NADPH [mitochondria] + O2 [mitochondria] + vitamin D2 [mitochondria] + 0.0038052 prot_Q02318 [extracellular] -> 25-hydroxyvitamin D2 [mitochondria] + H2O [mitochondria] + NADP+ [mitochondria]
   Genes: CYP27A1

23. (No1) (HMR_7999No1)
   25-hydroxyvitamin D2 [mitochondria] + H+ [mitochondria] + NADPH [mitochondria] + O2 [mitochondria] + 0.039683 prot_Q07973 [extracellular] -> 24R,25-dihyoxyvitamin D2 [mitochondria] + H2O [mitochondria] + NADP+ [mitochondria]
   Genes: CYP24A1

Genes: CYP27A1, CYP24A1, COQ6, CYP27B1